3',5'-cyclic AMP degradation in Crypturellus soui

Class: Purine metabolism. Proteins placed by automatic annotation (unreviewed entries).

Sub-pathway: AMP from 3',5'-cyclic AMP
Step 1 of 1: 3',5'-cyclic-AMP phosphodiesterase (EC 3.1.4.53). Genes: Pde4b_0 (CRYSOU_R03591, A0A7K4JWH7), Pde4d_4 (CRYSOU_R14586, A0A7K4KRJ7)
  3',5'-cyclic AMP + H2O = AMP + H(+) [RHEA:25277]
